Pathway: Amino sugar and nucleotide sugar metabolism - Pyrococcus abyssi
KEGG pathway pab00520
Organism: Pyrococcus abyssi (Prokaryotes > Archaea > Methanobacteriota > Pyrococcus)
The steps and any description are KEGG's general ones. This genome's genes are matched to them by orthology.
Class: Metabolism > Glycan biosynthesis and metabolism

UDP-GlcNAc biosynthesis, prokaryotes, Fru-6P => UDP-GlcNAc (module M00909, complete in this genome):
1) D-Fructose 6-phosphate => D-Glucosamine 6-phosphate. L-Glutamine + D-Fructose 6-phosphate <=> L-Glutamate + D-Glucosamine 6-phosphate (R00768, EC 2.6.1.16). Catalysed by glutamine---fructose-6-phosphate transaminase (isomerizing): PAB2201, PAB1348.
2) D-Glucosamine 6-phosphate <=> alpha-D-Glucosamine 1-phosphate. alpha-D-Glucosamine 1-phosphate <=> D-Glucosamine 6-phosphate (R02060, EC 5.4.2.10). Catalysed by phosphoglucosamine mutase: PAB1666.
3) alpha-D-Glucosamine 1-phosphate => N-Acetyl-alpha-D-glucosamine 1-phosphate. Acetyl-CoA + alpha-D-Glucosamine 1-phosphate <=> CoA + N-Acetyl-alpha-D-glucosamine 1-phosphate (R05332, EC 2.3.1.157). Catalysed by UDP-N-acetylglucosamine diphosphorylase / glucose-1-phosphate thymidylyltransferase / UDP-N-acetylgalactosamine diphosphorylase / glucosamine-1-phosphate N-acetyltransferase / galactosamine-1-phosphate N-acetyltransferase: graD-2 (PAB1115).
4) N-Acetyl-alpha-D-glucosamine 1-phosphate => UDP-N-acetyl-alpha-D-glucosamine. UTP + N-Acetyl-alpha-D-glucosamine 1-phosphate <=> Diphosphate + UDP-N-acetyl-alpha-D-glucosamine (R00416, EC 2.7.7.23). Catalysed by UDP-N-acetylglucosamine diphosphorylase / glucose-1-phosphate thymidylyltransferase / UDP-N-acetylgalactosamine diphosphorylase / glucosamine-1-phosphate N-acetyltransferase / galactosamine-1-phosphate N-acetyltransferase: graD-2.

GDP-Man biosynthesis, Fru-6P => GDP-Man (module M01000, complete in this genome):
1) D-Fructose 6-phosphate <=> D-Mannose 6-phosphate. D-Mannose 6-phosphate <=> D-Fructose 6-phosphate (R00772, EC 5.3.1.8). Catalysed by mannose-1-phosphate guanylyltransferase / mannose-6-phosphate isomerase: manC (PAB0818).
2) D-Mannose 6-phosphate <=> D-Mannose 1-phosphate (R01818, EC 5.4.2.8). Catalysed by phosphomannomutase / phosphoglucomutase: pmm (PAB0819).
3) D-Mannose 1-phosphate <=> GDP-mannose. GTP + D-Mannose 1-phosphate <=> Diphosphate + GDP-mannose (R00885, EC 2.7.7.13). Catalysed by mannose-1-phosphate guanylyltransferase: mpg (PAB0317), PAB0645; mannose-1-phosphate guanylyltransferase / mannose-6-phosphate isomerase: manC.

UDP-GalNAc biosynthesis, Fru-6P => UDP-GalNAc (module M01002, partly present):
1) D-Fructose 6-phosphate => D-Glucosamine 6-phosphate. Reaction R00768 (PAB2201, PAB1348), as in step 1 of module M00909.
2) D-Glucosamine 6-phosphate <=> D-Galactosamine 6-phosphate. Reaction R12220. No gene is listed for this step.
3) D-Galactosamine 6-phosphate <=> alpha-D-Galactosamine 1-phosphate. Reaction R12221. No gene is listed for this step.
4) alpha-D-Galactosamine 1-phosphate => N-Acetyl-alpha-D-galactosamine 1-phosphate. Acetyl-CoA + alpha-D-Galactosamine 1-phosphate <=> CoA + N-Acetyl-alpha-D-galactosamine 1-phosphate (R12242, EC 2.3.1.276). Catalysed by UDP-N-acetylglucosamine diphosphorylase / glucose-1-phosphate thymidylyltransferase / UDP-N-acetylgalactosamine diphosphorylase / glucosamine-1-phosphate N-acetyltransferase / galactosamine-1-phosphate N-acetyltransferase: graD-2.
5) N-Acetyl-alpha-D-galactosamine 1-phosphate <=> UDP-N-acetyl-D-galactosamine. UTP + N-Acetyl-alpha-D-galactosamine 1-phosphate <=> Diphosphate + UDP-N-acetyl-D-galactosamine (R10183, EC 2.7.7.83). Catalysed by UDP-N-acetylglucosamine diphosphorylase / glucose-1-phosphate thymidylyltransferase / UDP-N-acetylgalactosamine diphosphorylase / glucosamine-1-phosphate N-acetyltransferase / galactosamine-1-phosphate N-acetyltransferase: graD-2.

UDP-Glc biosynthesis, Glc => UDP-Glc (module M00549, partly present):
1) alpha-D-Glucose => alpha-D-Glucose 6-phosphate. Reaction R01786 or R02189. No gene is listed for this step.
2) alpha-D-Glucose 6-phosphate <=> D-Glucose 1-phosphate. D-Glucose 1-phosphate <=> alpha-D-Glucose 6-phosphate (R00959, EC 5.4.2.2). Catalysed by phosphomannomutase / phosphoglucomutase: pmm.
3) D-Glucose 1-phosphate <=> UDP-glucose. UTP + D-Glucose 1-phosphate <=> Diphosphate + UDP-glucose (R00289, EC 2.7.7.9). Catalysed by UTP--glucose-1-phosphate uridylyltransferase: PAB0771.

Further reactions:
- UDP-glucose => UDP-glucuronate. UDP-glucose + H2O + 2 NAD+ <=> UDP-glucuronate + 2 NADH + 2 H+ (R00286, EC 1.1.1.22). Catalysed by UDPglucose 6-dehydrogenase: ugd (PAB0770).
- UDP-glucose <=> UDP-alpha-D-galactose (R00291, EC 5.1.3.2). Catalysed by UDP-glucose 4-epimerase: PAB2145, PAB1299.
- UDP-N-acetyl-alpha-D-glucosamine <=> UDP-N-acetyl-D-mannosamine (R00420, EC 5.1.3.14). Catalysed by UDP-N-acetylglucosamine 2-epimerase (non-hydrolysing): wlbD (PAB0379).
- alpha-D-Glucose 6-phosphate <=> beta-D-Fructose 6-phosphate (R02740, EC 5.3.1.9). Catalysed by glucose-6-phosphate isomerase, archaeal: PAB1199.
- alpha-D-Glucose 6-phosphate <=> D-Fructose 6-phosphate (R13199, EC 5.3.1.9). Catalysed by glucose-6-phosphate isomerase, archaeal: PAB1199.
- D-Glucose 1-phosphate => dTDP-glucose. dTTP + D-Glucose 1-phosphate <=> Diphosphate + dTDP-glucose (R02328, EC 2.7.7.24). Catalysed by UDP-N-acetylglucosamine diphosphorylase / glucose-1-phosphate thymidylyltransferase / UDP-N-acetylgalactosamine diphosphorylase / glucosamine-1-phosphate N-acetyltransferase / galactosamine-1-phosphate N-acetyltransferase: graD-2.
- D-Fructose => D-Fructose 6-phosphate. ATP + D-Fructose <=> ADP + D-Fructose 6-phosphate (R00760, EC 2.7.1.4). Catalysed by fructokinase: scrk (PAB0482).

Other genes on the map:
- PAB0378: UDP-N-acetyl-D-mannosaminuronic acid dehydrogenase [K02472; EC 1.1.1.336]
- PAB0773: cysE serine O-acetyltransferase (EC 2.3.1.30) [K13018; EC 2.3.1.201]

Modules complete in this genome:
- UDP-GlcNAc biosynthesis, prokaryotes, Fru-6P => UDP-GlcNAc (M00909)
- GDP-Man biosynthesis, Fru-6P => GDP-Man (M01000)
